Organism: Sinanaerobacter chloroacetimidivorans. Proteins placed by automatic annotation (unreviewed entries).

Sub-pathway: D-fructose 6-phosphate from N-acetylneuraminate
Step 5 of 5: glucosamine-6-phosphate deaminase (EC 3.5.99.6). Genes: nagB (KCX82_05370, A0A8J7VZ06)
  alpha-D-glucosamine 6-phosphate + H2O = beta-D-fructose 6-phosphate + NH4(+) [RHEA:12172]

Pathway: N-acetylneuraminate degradation (amino-sugar metabolism) in Sinanaerobacter chloroacetimidivorans.
